Organism: Eubacterium barkeri. Proteins placed by automatic annotation (unreviewed entries).

Other members. Genes: SAMN04488579_10650 (A0A1H3E0P3)

Pathway: staphyloxanthin biosynthesis (carotenoid biosynthesis) in Eubacterium barkeri.
